Pantothenate and coenzyme A biosynthesis III

Organism: Aegilops umbellulata
Source: Plant Reactome R-AUM-1119394

Inferred computationally, by protein orthology, from the curated rice pathway; names of forms and residue numbers follow that pathway's proteins.

Part of: Cofactor biosyntheses

Steps:

(1) Pantothenate kinase
PanK + ATP -> ADP + PPanK
Compartment: cytosol
Catalysed by: Pantothenate kinase.
Where:
  PanK = (R)-pantothenate
  PPanK = (R)-4'-phosphonatopantothenate(3-)
  Pantothenate kinase. = any of AeUmb.TA1851.r1.7UG0003180, AeUmb.TA1851.r1.5UG0032540, AeUmb.TA1851.r1.5UG0029320, AeUmb.TA1851.r1.7UG0006380

Members (4): AeUmb.TA1851.r1.5UG0029320, AeUmb.TA1851.r1.5UG0032540, AeUmb.TA1851.r1.7UG0003180, AeUmb.TA1851.r1.7UG0006380